Organism: Petunia inflata
Source: PlantRegMap
Method: promoter scan with the factor's binding motif, no further support

Genes with the motif in their promoter (603):
Peinf101Scf02160g05008 Peinf101Scf01482g09021 Peinf101Scf05738g00046 Peinf101Scf01889g17047 Peinf101Ctg13731160g00004 Peinf101Scf00981g00007 Peinf101Ctg13787702g00003 Peinf101Scf00386g05006 Peinf101Scf00118g09019 Peinf101Scf01862g03021 Peinf101Scf02665g01005 Peinf101Scf01016g03001 Peinf101Scf02339g09004 Peinf101Scf00258g11017 Peinf101Scf01136g08018 Peinf101Scf01844g06005 Peinf101Scf01099g03020 Peinf101Scf02104g00006 Peinf101Scf01436g05011 Peinf101Scf02409g00027 Peinf101Scf01186g04024 Peinf101Scf01468g01019 Peinf101Scf00434g09012 Peinf101Scf00633g01021 Peinf101Scf01272g01012
Peinf101Scf00736g12011 Peinf101Scf00009g21008 Peinf101Scf02507g00032 Peinf101Scf01063g04020 Peinf101Scf00025g00019 Peinf101Scf02689g01021 Peinf101Scf00116g10016 Peinf101Scf00260g02002 Peinf101Scf00928g09019 Peinf101Scf00218g00010 Peinf101Scf00824g07016 Peinf101Scf00735g00009 Peinf101Scf00235g04003 Peinf101Scf00247g01005 Peinf101Scf00887g01035 Peinf101Ctg13782682g00001 Peinf101Scf00019g17030 Peinf101Scf02353g00018 Peinf101Scf02502g04057 Peinf101Scf00168g32002 Peinf101Scf00832g07016 Peinf101Scf01057g04001 Peinf101Scf00336t20001 Peinf101Scf00500g02033 Peinf101Scf01184g03018
Peinf101Scf01996g01037 Peinf101Scf01047g04011 Peinf101Scf00898g05006 Peinf101Scf00699g00016 Peinf101Scf01118g04010 Peinf101Scf05454g00008 Peinf101Scf00259g03007 Peinf101Scf00898g05017 Peinf101Scf01093g11018 Peinf101Scf00123g07015 Peinf101Scf02778g00053 Peinf101Scf00822g00017 Peinf101Scf00657g02010 Peinf101Scf00650g18008 Peinf101Scf03000g00019 Peinf101Scf00756g01017 Peinf101Scf00661g02041 Peinf101Scf01611g06015 Peinf101Scf01853g00029 Peinf101Scf01482g05036 Peinf101Scf01142g09044 Peinf101Scf00015g09026 Peinf101Scf00035g15009 Peinf101Scf02292g05012 Peinf101Scf03701g00023
Peinf101Scf00100g01002 Peinf101Scf01632g07042 Peinf101Scf05095g02026 Peinf101Scf01043t06002 Peinf101Scf00763g01022 Peinf101Scf01659g00022 Peinf101Scf02361g00021 Peinf101Scf00898g05035 Peinf101Scf02596g00029 Peinf101Scf01380g07002 Peinf101Scf00906g04014 Peinf101Scf00835g04008 Peinf101Scf00154g01036 Peinf101Scf02361t00001 Peinf101Scf00610g08014 Peinf101Scf01482g11036 Peinf101Scf01617g01012 Peinf101Scf03377g00012 Peinf101Scf00416g03029 Peinf101Scf00146g05005 Peinf101Scf02242g00026 Peinf101Scf00435g06006 Peinf101Scf08801g00004 Peinf101Scf01981g00009 Peinf101Scf03556g00040
Peinf101Scf00168g02010 Peinf101Scf00435g04010 Peinf101Scf01436g01023 Peinf101Scf00879g08001 Peinf101Scf01468g00025 Peinf101Scf00049g09002 Peinf101Scf01452g15024 Peinf101Scf01853g07041 Peinf101Scf00409g05013 Peinf101Scf02095t00001 Peinf101Scf01115g01029 Peinf101Scf08155g00019 Peinf101Scf00504g13011 Peinf101Scf00559g01014 Peinf101Scf00461g06017 Peinf101Scf00737g07011 Peinf101Scf00264g06029 Peinf101Scf00587g02004 Peinf101Scf01267g01035 Peinf101Scf00413g09020 Peinf101Scf01633g08025 Peinf101Scf00131g08008 Peinf101Scf00992g04022 Peinf101Scf00373g22015 Peinf101Scf01416g02027
Peinf101Scf03679g05061 Peinf101Scf01118g10009 Peinf101Scf11239g00004 Peinf101Scf00743g08004 Peinf101Scf00395g02044 Peinf101Scf00079g00020 Peinf101Scf00342g09003 Peinf101Scf00928g05010 Peinf101Scf00992t00001 Peinf101Scf01732g06025 Peinf101Scf00650g11044 Peinf101Ctg13027649t00001 Peinf101Scf00286g03006 Peinf101Scf01208g06022 Peinf101Scf00522g02002 Peinf101Scf02194g02031 Peinf101Scf01341g01005 Peinf101Scf02522g00009 Peinf101Scf00229g03003 Peinf101Scf00197t02001 Peinf101Scf00395g04023 Peinf101Scf00382g07014 Peinf101Scf00363g03005 Peinf101Scf06199g00016 Peinf101Scf01353g00003
Peinf101Scf00594g01029 Peinf101Scf00471g10025 Peinf101Scf02008g05050 Peinf101Scf00289g11005 Peinf101Scf01043t06003 Peinf101Scf00001g26038 Peinf101Scf05205g00012 Peinf101Scf03608g00014 Peinf101Scf03927g00004 Peinf101Scf00237g05007 Peinf101Scf01011g00006 Peinf101Scf06158g00010 Peinf101Scf01329g04013 Peinf101Scf04403g02025 Peinf101Scf01556g04024 Peinf101Scf02168g03013 Peinf101Scf00085g09001 Peinf101Scf04087g00004 Peinf101Scf00500g06045 Peinf101Scf00650g28002 Peinf101Scf02089g01019 Peinf101Scf01065g01067 Peinf101Scf00645g10018 Peinf101Scf00148g02015 Peinf101Scf04399g00029
Peinf101Scf01469g02026 Peinf101Scf00086g01006 Peinf101Scf02593g01027 Peinf101Scf00674g06006 Peinf101Scf00478g13009 Peinf101Ctg13696993g00003 Peinf101Scf01103g04007 Peinf101Scf01145g06011 Peinf101Scf00898g05019 Peinf101Scf00594g16002 Peinf101Scf00482g03025 Peinf101Scf00330g10030 Peinf101Scf01317g04065 Peinf101Scf00056g06022 Peinf101Scf00244g02026 Peinf101Scf01671g03030 Peinf101Scf00331g05013 Peinf101Scf00359g00018 Peinf101Scf01588g00007 Peinf101Scf04259g00012 Peinf101Scf00889g04019 Peinf101Scf02502g03028 Peinf101Scf00620g06004 Peinf101Scf00076g11012 Peinf101Scf09636g00005
Peinf101Scf00200g06017 Peinf101Scf01572g00007 Peinf101Scf00586g01014 Peinf101Scf01932g03018 Peinf101Scf05577g00004 Peinf101Scf00962g26016 Peinf101Scf01149g06010 Peinf101Scf04403g03060 Peinf101Scf16758g00001 Peinf101Scf01427g05011 Peinf101Scf11846g00002 Peinf101Scf00633g07022 Peinf101Ctg13266148g00001 Peinf101Scf02318g07041 Peinf101Scf03176g00011 Peinf101Scf00197g02009 Peinf101Scf02451g00002 Peinf101Scf00471g08010 Peinf101Scf03679g01030 Peinf101Ctg13350408g00001 Peinf101Scf03538g00014 Peinf101Scf04680g00010 Peinf101Scf00151g15028 Peinf101Scf05251g00008 Peinf101Scf00900g03021
Peinf101Scf00146g12030 Peinf101Scf00650g29070 Peinf101Scf01262g06018 Peinf101Ctg13493888g00001 Peinf101Scf00168g33010 Peinf101Scf00906g05006 Peinf101Scf00505t02002 Peinf101Scf03058g00016 Peinf101Scf00175g19009 Peinf101Scf00267g02032 Peinf101Scf00808g00044 Peinf101Scf00304g22002 Peinf101Scf00734g03007 Peinf101Scf00557g00013 Peinf101Scf01234g08044 Peinf101Scf00044g02014 Peinf101Scf01189g00001 Peinf101Scf04519g02040 Peinf101Scf00545g03028 Peinf101Scf01186g00022 Peinf101Scf00661g05033 Peinf101Scf00306g00002 Peinf101Scf01254g00010 Peinf101Scf00269g04015 Peinf101Scf01438g00015
Peinf101Scf01186g04037 Peinf101Scf00655g00015 Peinf101Scf00543g06008 Peinf101Scf01452g18023 Peinf101Scf01093g11017 Peinf101Scf01175g08056 Peinf101Scf00102g44013 Peinf101Scf00035g08004 Peinf101Scf00120g14032 Peinf101Scf00102g11006 Peinf101Scf00150g04014 Peinf101Scf01336g02008 Peinf101Scf04944g00017 Peinf101Scf01109g03013 Peinf101Scf08377g00004 Peinf101Scf00073t18001 Peinf101Scf01063g11004 Peinf101Scf03171g01032 Peinf101Scf01452g02023 Peinf101Scf00686g02047 Peinf101Scf00086g00006 Peinf101Scf00221g07020 Peinf101Scf00013g00008 Peinf101Scf01468g04042 Peinf101Scf05577g00078
Peinf101Scf00567g03051 Peinf101Scf00679g01024 Peinf101Scf00540g02015 Peinf101Scf00461g05021 Peinf101Scf01701g04010 Peinf101Scf00123g13008 Peinf101Scf01192g00008 Peinf101Scf01432g02010 Peinf101Scf00175g16021 Peinf101Scf00879g10016 Peinf101Scf01182g00006 Peinf101Scf01420g00007 Peinf101Scf00146g12034 Peinf101Scf03679g01024 Peinf101Scf01326g07019 Peinf101Scf01203g05015 Peinf101Scf00559g04019 Peinf101Scf00545g08008 Peinf101Scf01097g04014 Peinf101Scf00062g02002 Peinf101Scf02502g03025 Peinf101Scf03321g00006 Peinf101Scf01016g11019 Peinf101Scf02621g00013 Peinf101Scf00906g04002
Peinf101Scf00415g08020 Peinf101Scf01556g10035 Peinf101Scf00032g00004 Peinf101Scf00194g06010 Peinf101Scf00824g00008 Peinf101Scf02138g03035 Peinf101Scf00239g00021 Peinf101Scf00650g21043 Peinf101Scf02872g01031 Peinf101Scf01044g00007 Peinf101Scf01192g08055 Peinf101Scf01164g01022 Peinf101Scf01380g05001 Peinf101Scf00382g08010 Peinf101Scf00359t09001 Peinf101Scf01748g00018 Peinf101Scf00898g05005 Peinf101Scf00947g02007 Peinf101Scf01556g00024 Peinf101Scf00400g02002 Peinf101Scf00229g04017 Peinf101Scf00650g21034 Peinf101Scf03690g00015 Peinf101Scf00737g02022 Peinf101Scf00337g05044
Peinf101Scf01813g00010 Peinf101Scf00536g18016 Peinf101Scf00040g09003 Peinf101Scf01057g03035 Peinf101Scf00249t06002 Peinf101Scf02361g01009 Peinf101Scf02296g00020 Peinf101Scf05457g00010 Peinf101Scf01077g20037 Peinf101Scf00354g01017 Peinf101Scf01294g02003 Peinf101Scf00211g04004 Peinf101Scf02859g00007 Peinf101Scf00889g05023 Peinf101Scf00019g09003 Peinf101Scf01033g01002 Peinf101Scf01365g02024 Peinf101Scf01097g07010 Peinf101Scf00145g17002 Peinf101Scf02279g00002 Peinf101Scf00088t06001 Peinf101Scf01768g00048 Peinf101Scf04304g00023 Peinf101Scf02191g01049 Peinf101Scf03816g00039
Peinf101Scf00505t02003 Peinf101Scf00102g14003 Peinf101Scf00009g12004 Peinf101Scf00959g08015 Peinf101Scf00384g04021 Peinf101Scf00255g10028 Peinf101Scf00645g10016 Peinf101Scf01889g15037 Peinf101Scf01271g03042 Peinf101Scf00149g00012 Peinf101Scf00070g05005 Peinf101Scf00531g01007 Peinf101Scf01786g09011 Peinf101Scf05495g00046 Peinf101Scf01940g00015 Peinf101Scf00962g15008 Peinf101Scf00055g21038 Peinf101Scf00657g07013 Peinf101Scf01626g00002 Peinf101Scf01593g04024 Peinf101Scf00962g04037 Peinf101Scf00672g07014 Peinf101Scf00195g11001 Peinf101Scf00461g01020 Peinf101Scf01317g07024
Peinf101Scf00007g09002 Peinf101Scf03377g00011 Peinf101Scf01768g00002 Peinf101Scf01862g04037 Peinf101Scf02974g04008 Peinf101Scf00214g01005 Peinf101Scf00276g01018 Peinf101Scf04011g00004 Peinf101Scf03661g00029 Peinf101Scf01294g07017 Peinf101Scf01180g01015 Peinf101Scf00421g02006 Peinf101Scf01605g06013 Peinf101Scf00726g00009 Peinf101Scf01035g06062 Peinf101Scf01142g10052 Peinf101Scf00036g05005 Peinf101Scf00371g01021 Peinf101Scf17532g00001 Peinf101Scf00236g14010 Peinf101Scf00181g12006 Peinf101Scf01234g10049 Peinf101Scf01341g01012 Peinf101Scf01380g04003 Peinf101Scf00107g02027
Peinf101Scf00468g05022 Peinf101Scf02361g01044 Peinf101Scf03278g00022 Peinf101Scf02382g09080 Peinf101Scf02318g03042 Peinf101Scf01988g01008 Peinf101Scf00571g17005 Peinf101Scf04011g00022 Peinf101Scf00554g04029 Peinf101Scf00001g27019 Peinf101Scf01820g00006 Peinf101Scf01482g02025 Peinf101Scf00001g16018 Peinf101Scf00168g18003 Peinf101Scf00791g04021 Peinf101Scf01536g00008 Peinf101Scf04926g00023 Peinf101Scf03058g00017 Peinf101Scf00890g03008 Peinf101Scf00077g04015 Peinf101Scf01077t13001 Peinf101Scf01499g00028 Peinf101Scf01035g05036 Peinf101Scf00336g08021 Peinf101Scf02194t02001
Peinf101Scf01793g01010 Peinf101Scf00392g00004 Peinf101Scf00150g04013 Peinf101Scf00923g06039 Peinf101Scf00086g06015 Peinf101Scf00575g02002 Peinf101Scf00793g04023 Peinf101Scf00889g07026 Peinf101Scf01292g00018 Peinf101Scf00762g01006 Peinf101Scf00082g21001 Peinf101Scf00145g21002 Peinf101Scf00898g05008 Peinf101Scf00575g07035 Peinf101Scf01673g05013 Peinf101Scf02792g00017 Peinf101Scf01553g02022 Peinf101Scf03025g00005 Peinf101Scf00166g11005 Peinf101Scf01234g05029 Peinf101Scf00175g02021 Peinf101Scf05888g00009 Peinf101Scf00351g04002 Peinf101Scf00229g18002 Peinf101Scf03646g00015
Peinf101Scf01026g07012 Peinf101Scf01943g00002 Peinf101Scf01192g09041 Peinf101Scf00244g02003 Peinf101Scf02091g01003 Peinf101Scf00339g06021 Peinf101Scf00255g05026 Peinf101Scf00013g05002 Peinf101Scf01380g01001 Peinf101Scf01452g14035 Peinf101Scf03074g00005 Peinf101Scf01320g06031 Peinf101Scf00409g06004 Peinf101Scf00146g01046 Peinf101Scf00871g02012 Peinf101Scf01863g00021 Peinf101Scf01072g00015 Peinf101Scf00723g01013 Peinf101Scf03634g00007 Peinf101Scf00614g09030 Peinf101Scf00225g02002 Peinf101Scf00604g00010 Peinf101Scf01556g06039 Peinf101Scf00034g02007 Peinf101Scf02141g00040
Peinf101Scf00756g05037 Peinf101Scf03171g04048 Peinf101Scf04011g00021 Peinf101Scf01393g01001 Peinf101Scf00138g04027 Peinf101Scf00049t16002 Peinf101Scf00665g03037 Peinf101Scf01123g02010 Peinf101Scf03230g00020 Peinf101Scf00766g06019 Peinf101Scf02932g00005 Peinf101Scf05428g00001 Peinf101Scf01609g02006 Peinf101Scf00413g09021 Peinf101Scf01482g12030 Peinf101Scf01416g02022 Peinf101Scf00590g20034 Peinf101Scf00413g11024 Peinf101Scf01046t04001 Peinf101Scf01380g01002 Peinf101Scf05205g00009 Peinf101Scf01482g00028 Peinf101Scf01283g00010 Peinf101Scf00536g04019 Peinf101Scf02016g01015
Peinf101Scf00122g03030 Peinf101Scf02239g00009 Peinf101Scf00145g05002 Peinf101Scf00187g03020 Peinf101Scf00544g00012 Peinf101Scf02685g01040 Peinf101Scf00634g02006 Peinf101Scf00028g05011 Peinf101Scf01705g00014 Peinf101Scf02148g01012 Peinf101Scf01748g00026 Peinf101Scf00133g02003 Peinf101Scf02740g00011 Peinf101Scf04994g00001 Peinf101Scf02583g00011 Peinf101Scf00342g02011 Peinf101Scf02710g01037 Peinf101Scf02147g00011 Peinf101Scf01648g06021 Peinf101Scf00872g10024 Peinf101Scf00756g01023 Peinf101Scf02573g01014 Peinf101Scf00973g02030 Peinf101Scf01349g04003 Peinf101Scf00229g17010
Peinf101Scf00078g03001 Peinf101Scf00049g16044 Peinf101Scf00084g03016 Peinf101Scf00506g14020 Peinf101Scf00746g03009 Peinf101Scf00734g01017 Peinf101Scf00500g18001 Peinf101Scf00702t12002 Peinf101Scf05625g00008 Peinf101Scf00122g06032 Peinf101Scf00146g16014 Peinf101Scf04358g00012 Peinf101Scf01666g02008 Peinf101Scf00346g21009 Peinf101Scf02206g00009 Peinf101Scf01427g04017 Peinf101Scf00420g00016 Peinf101Scf00160g01010 Peinf101Scf00556g00005 Peinf101Scf01536g00014 Peinf101Scf00879g08023 Peinf101Scf00214t03001 Peinf101Scf00221g15013 Peinf101Scf00125g09013 Peinf101Scf00610g10006
Peinf101Scf16905g00002 Peinf101Scf01109g00010 Peinf101Scf01118g07007 Peinf101Scf00824g06011 Peinf101Scf00258g04019 Peinf101Scf00256g00025 Peinf101Scf00331g04004 Peinf101Scf01350t00001 Peinf101Scf00655g01003 Peinf101Scf03570g00017 Peinf101Scf00531g01015 Peinf101Ctg13738887g00003 Peinf101Scf00122g03016 Peinf101Scf00039g26017 Peinf101Scf00487g04019 Peinf101Scf00600g07017 Peinf101Scf00791g03029 Peinf101Scf00962g21005 Peinf101Scf05741g00003 Peinf101Scf00317g04001 Peinf101Scf01502g04018 Peinf101Scf02652g00073 Peinf101Scf01775g08020 Peinf101Scf00906g00002 Peinf101Scf01142g10035
Peinf101Scf01030g03005 Peinf101Scf00528g01013 Peinf101Scf01016g10004 Peinf101Scf00650g29061 Peinf101Scf00719g03014 Peinf101Scf01271g02030 Peinf101Scf00650g13042 Peinf101Scf01945g03020 Peinf101Scf00168g18011 Peinf101Scf00290g02027 Peinf101Scf00424g01011 Peinf101Scf00914g04043 Peinf101Scf00364g10021 Peinf101Scf02631g00018 Peinf101Scf00461g06001 Peinf101Scf01380g06003 Peinf101Scf00756g05053 Peinf101Scf00181g11002 Peinf101Scf00267g11002 Peinf101Scf04355g00009 Peinf101Scf02382g04040 Peinf101Scf00815g01001 Peinf101Scf00665g05024 Peinf101Scf03935t00001 Peinf101Scf01491g04014
Peinf101Scf03045g00017 Peinf101Scf00705g01009 Peinf101Scf01326g05014

Regulon: Peinf101Scf00652g08018 targets
